# RNA biosynthesis > RNA polymerase II-dependent transcription > transcription initiation

Organism: Populus trichocarpa
Source: MapMan bin assignment (PLAZA 5.0)

RNA biosynthesis > RNA polymerase II-dependent transcription > transcription initiation > TFIIa basal transcription factor heterodimer (3):
- LOC18102012 (uncharacterized LOC18102012)
- LOC7465090 (transcription initiation factor IIA large subunit)
- LOC7490310 (transcription initiation factor IIA subunit 2)

RNA biosynthesis > RNA polymerase II-dependent transcription > transcription initiation > basal transcription factor (TFIIb) (3):
LOC7473606, LOC7462528, LOC7484022

RNA biosynthesis > RNA polymerase II-dependent transcription > transcription initiation > TFIIe basal transcription factor heterodimer (3):
- LOC18105526 (uncharacterized LOC18105526)
- LOC7462650 (transcription initiation factor IIE subunit alpha)
- LOC7478059 (uncharacterized LOC7478059)

RNA biosynthesis > RNA polymerase II-dependent transcription > transcription initiation > TFIIf basal transcription factor heterodimer (5):
LOC7479707 LOC7458490 LOC7453709 LOC7458647 LOC7493937

RNA biosynthesis > RNA polymerase II-dependent transcription > transcription initiation > TFIIh basal transcription factor complex (14):
LOC112323674 LOC18094417 LOC18097674 LOC18098692 LOC7456803 LOC7466730 LOC7469148 LOC7472752 LOC7474985 LOC7480701 LOC7485263 LOC7489425 LOC7496941 Potri.005G061432

RNA biosynthesis > RNA polymerase II-dependent transcription > transcription initiation > TATA box-binding protein (TBP) regulation (7):
LOC18101990 LOC18105691 LOC7455795 LOC7460270 LOC7486654 LOC7490081 LOC7493853

RNA biosynthesis > RNA polymerase II-dependent transcription > transcription initiation > SNAP snRNA transcription factor complex (5):
LOC18097717 LOC18099925 LOC7462515 LOC7474040 Potri.004G126720

Identifier: 15.3.3
Parent bin: RNA biosynthesis > RNA polymerase II-dependent transcription
Child terms with annotated genes: RNA biosynthesis > RNA polymerase II-dependent transcription > transcription initiation > TFIIa basal transcription factor heterodimer (3); RNA biosynthesis > RNA polymerase II-dependent transcription > transcription initiation > basal transcription factor (TFIIb) (3); RNA biosynthesis > RNA polymerase II-dependent transcription > transcription initiation > TFIIe basal transcription factor heterodimer (3); RNA biosynthesis > RNA polymerase II-dependent transcription > transcription initiation > TFIIf basal transcription factor heterodimer (5); RNA biosynthesis > RNA polymerase II-dependent transcription > transcription initiation > TFIIh basal transcription factor complex (14); RNA biosynthesis > RNA polymerase II-dependent transcription > transcription initiation > TATA box-binding protein (TBP) regulation (7); RNA biosynthesis > RNA polymerase II-dependent transcription > transcription initiation > SNAP snRNA transcription factor complex (5)
